(R)-pantothenate biosynthesis in Patulibacter medicamentivorans

Class: Cofactor biosynthesis. Proteins placed by automatic annotation (unreviewed entries).

Sub-pathway: (R)-pantoate from 3-methyl-2-oxobutanoate
Step 1 of 2: 3-methyl-2-oxobutanoate hydroxymethyltransferase (EC 2.1.2.11). Genes: panB (PAI11_23980, H0E6E8)
  (6R)-5,10-methylene-5,6,7,8-tetrahydrofolate + 3-methyl-2-oxobutanoate + H2O = 2-dehydropantoate + (6S)-5,6,7,8-tetrahydrofolate [RHEA:11824]

Sub-pathway: beta-alanine from L-aspartate
Step 1 of 1: aspartate 1-decarboxylase (EC 4.1.1.11). Genes: panD (PAI11_23970, H0E6E7)
  L-aspartate + H(+) = beta-alanine + CO2 [RHEA:19497]

Sub-pathway: (R)-pantothenate from (R)-pantoate and beta-alanine
Step 1 of 1: pantoate--beta-alanine ligase (AMP-forming) (EC 6.3.2.1). Genes: panC (PAI11_23960, H0E6E6)
  (R)-pantoate + beta-alanine + ATP = (R)-pantothenate + AMP + diphosphate + H(+) [RHEA:10912]
